Oxidative Phosphorylation in filamentous cyanobacterium ESFC 1
Subsystem of EMBL GEMs filamentous cyanobacterium ESFC 1, a genome-scale metabolic model of filamentous cyanobacterium ESFC 1. It holds 13 reactions and 17 genes.
The model file names no subsystems; reactions are grouped by the subsystem or pathway that their identifiers have in BiGG, VMH, KEGG or MetaCyc, so a group may be only a fragment of its pathway.

- ATP [cytosol] + H2O [cytosol] + Calcium [extracellular space] => ADP [cytosol] + Calcium [cytosol] + H+ [cytosol] + Phosphate [cytosol]. Calcium transport via ABC system (EC 3.6.3.8), encoded by WP_018400218.1.
- 0.5 O2 + Plastoquinol => H2O + Plastoquinone in the periplasm. Cytochrome oxidase bd (plastocianine-8  2 protons) (periplasm), encoded by WP_018397234.1 and WP_026222013.1.
- Ubiquinone-8 [cytosol] + D-Glucose [periplasm] + H2O [periplasm] => Ubiquinol-8 [cytosol] + D-Gluconate [periplasm] + H+ [periplasm]. Glucose dehydrogenase (ubiquinone-8 as acceptor) (periplasm), encoded by WP_026222404.1.
- H+ + Menaquinone 8 + NADH => Menaquinol 8 + NAD+ in the cytosol. NADH dehydrogenase (menaquinone-8 & 0 protons), encoded by WP_018396379.1.
- H+ + NADH + Ubiquinone-8 => NAD+ + Ubiquinol-8 in the cytosol. NADH dehydrogenase (ubiquinone-8 ), encoded by WP_018396379.1 or WP_018396689.1 or WP_018398471.1.
- H+ + NADPH + Ubiquinone-8 => NADP+ + Ubiquinol-8 in the cytosol. NADPH Quinone Reductase (Ubiquinone-8), encoded by WP_026222390.1.
- NAD+ + NADPH => NADH + NADP+ in the cytosol. NAD transhydrogenase (EC 1.6.1.3), encoded by WP_018399692.1 and WP_018399693.1.
- Ubiquinone-8 + Succinate => Fumarate + Ubiquinol-8 in the cytosol. Succinate dehydrogenase (irreversible), encoded by WP_018397040.1 and WP_018397794.1.
- H+ + NADPH + Oxidized thioredoxin => NADP+ + Reduced thioredoxin in the cytosol. Thioredoxin reductase (NADPH) (EC 1.8.1.9), encoded by WP_018396345.1 or WP_018398114.1.
- 2 H+ [cytosol] + Plastoquinol [periplasm] + 2 Ferricytochrome c6 [periplasm] => 4 H+ [periplasm] + Plastoquinone [periplasm] + 2 Ferrocytochrome c6 [periplasm]. Cytochrome b6/f complex periplasm, no gene assigned.
- 4 H+ [cytosol] + 0.5 O2 [periplasm] + 2 Ferrocytochrome c6 [periplasm] => 2 H+ [periplasm] + H2O [periplasm] + 2 Ferricytochrome c6 [periplasm]. Cytochrome c oxidase, synechocystis (2 protons), encoded by WP_018400579.1 and WP_018400580.1 and WP_018400581.1.
- 2-Demethylmenaquinone 8 + H+ + NADH => 2-Demethylmenaquinol 8 + NAD+ in the cytosol. NADH dehydrogenase (demethylmenaquinone-8 & 0 protons), encoded by WP_018396379.1.
- 2-Demethylmenaquinol 8 [cytosol] + H+ [extracellular space] + Trimethylamine N-oxide [extracellular space] => 2-Demethylmenaquinone 8 [cytosol] + H2O [extracellular space] + Trimethylamine [extracellular space]. Trimethylamine N-oxide reductase (demethylmenaquinol 8), no gene assigned.

Genes: WP_018400218.1, WP_018400579.1, WP_018400580.1, WP_018400581.1, WP_018397234.1, WP_026222013.1, WP_026222404.1, WP_018396379.1, WP_018396689.1, WP_018398471.1, WP_026222390.1, WP_018399692.1, WP_018399693.1, WP_018397040.1, WP_018397794.1, WP_018396345.1, WP_018398114.1